Pathway: Glycine, serine and threonine metabolism - Methanothermobacter thermautotrophicus
KEGG pathway mth00260
Organism: Methanothermobacter thermautotrophicus (Prokaryotes > Archaea > Methanobacteriota > Methanothermobacter)
The steps and any description are KEGG's general ones. This genome's genes are matched to them by orthology.
Class: Metabolism > Amino acid metabolism

[Threonine biosynthesis, aspartate => homoserine => threonine (module M00018, partly present)]
(1) L-Aspartate => 4-Phospho-L-aspartate. ATP + L-Aspartate <=> ADP + 4-Phospho-L-aspartate (R00480, EC 2.7.2.4). Catalysed by aspartate kinase: MTH_802.
(2) 4-Phospho-L-aspartate => L-Aspartate 4-semialdehyde. L-Aspartate 4-semialdehyde + Orthophosphate + NADP+ <=> 4-Phospho-L-aspartate + NADPH + H+ (R02291, EC 1.2.1.11). Catalysed by aspartate-semialdehyde dehydrogenase: MTH_799.
(3) L-Aspartate 4-semialdehyde <=> L-Homoserine. L-Homoserine + NAD+ <=> L-Aspartate 4-semialdehyde + NADH + H+ (R01773, EC 1.1.1.3). Catalysed by homoserine dehydrogenase: MTH_1232, MTH_417. Alternatively: L-Homoserine + NADP+ <=> L-Aspartate 4-semialdehyde + NADPH + H+ (R01775, EC 1.1.1.3). Catalysed by homoserine dehydrogenase: MTH_1232, MTH_417.
(4) L-Homoserine => O-Phospho-L-homoserine. Reaction R01771. No gene is listed for this step.
(5) O-Phospho-L-homoserine => L-Threonine. O-Phospho-L-homoserine + H2O <=> L-Threonine + Orthophosphate (R01466, EC 4.2.3.1). Catalysed by threonine synthase: MTH_253.

[Serine biosynthesis, glycerate-3P => serine (module M00020, partly present)]
(1) 3-Phospho-D-glycerate <=> 3-Phosphonooxypyruvate. 3-Phospho-D-glycerate + NAD+ <=> 3-Phosphonooxypyruvate + NADH + H+ (R01513, EC 1.1.1.95). Catalysed by D-3-phosphoglycerate dehydrogenase / 2-oxoglutarate reductase: MTH_970.
(2) 3-Phosphonooxypyruvate <=> O-Phospho-L-serine. Reaction R04173. No gene is listed for this step.
(3) O-Phospho-L-serine => L-Serine. O-Phospho-L-serine + H2O <=> L-Serine + Orthophosphate (R00582, EC 3.1.3.3). Catalysed by phosphoserine phosphatase: MTH_1626.

[Further reactions]
* Glycine <=> L-Serine. 5,10-Methylenetetrahydrofolate + Glycine + H2O <=> Tetrahydrofolate + L-Serine (R00945, EC 2.1.2.1). Catalysed by glycine hydroxymethyltransferase: MTH_1380.
* Dihydrolipoylprotein => Lipoylprotein. Dihydrolipoylprotein + NAD+ <=> Lipoylprotein + NADH + H+ (R03815, EC 1.8.1.4). Catalysed by dihydrolipoyl dehydrogenase: MTH_1648.
* L-Serine => L-Tryptophan. L-Serine + Indoleglycerol phosphate <=> L-Tryptophan + D-Glyceraldehyde 3-phosphate + H2O (R02722, EC 4.2.1.20). Catalysed by tryptophan synthase alpha chain: MTH_1660; tryptophan synthase beta chain: MTH_1659; tryptophan synthase beta chain: MTH_1476.
* 2-Phospho-D-glycerate <=> 3-Phospho-D-glycerate (R01518, EC 5.4.2.12). Catalysed by 2,3-bisphosphoglycerate-independent phosphoglycerate mutase: MTH_1591, MTH_418.
